UDP-alpha-D-glucuronate biosynthesis in Pelagerythrobacter rhizovicinus

Class: Nucleotide-sugar biosynthesis. Proteins placed by automatic annotation (unreviewed entries).

Sub-pathway: UDP-alpha-D-glucuronate from UDP-alpha-D-glucose
Step 1 of 1: UDP-glucose 6-dehydrogenase (EC 1.1.1.22). Genes: ETX26_09340 (A0A4Q2KLV2)
  UDP-alpha-D-glucose + 2 NAD(+) + H2O = UDP-alpha-D-glucuronate + 2 NADH + 3 H(+) [RHEA:23596]
